Integrated stress response (ISR) signaling pathway - Seonamhaeicola sp. S2-3
KEGG pathway seon04156
Organism: Seonamhaeicola sp. S2-3 (Prokaryotes > Bacteria > Bacteroidota > Seonamhaeicola)
The steps and any description are KEGG's general ones. This genome's genes are matched to them by orthology.
Class: Cellular Processes > Cell growth and death

## Genes
BWZ22_01765: molecular chaperone HtpG [K04079]
BWZ22_03125: tRNA-Met [K14230]
BWZ22_06625: tRNA-Met [K14230]
BWZ22_16285: tRNA-Met [K14230]
BWZ22_15120: molecular chaperone DnaK [K04043]
BWZ22_03230: chaperonin GroL [K04077; EC 5.6.1.7]
